LPS core biosynthesis in Larkinella humicola

Class: Bacterial outer membrane biogenesis. Proteins placed by automatic annotation (unreviewed entries).

Member: lipid IVA 3-deoxy-D-manno-octulosonic acid transferase (EC 2.4.99.12). Genes: F0P93_26275 (A0A5N1JC02)
  lipid IVA (E. coli) + CMP-3-deoxy-beta-D-manno-octulosonate = alpha-Kdo-(2->6)-lipid IVA (E. coli) + CMP + H(+) [RHEA:28066]
